Pathway: Purine metabolism - Rathayibacter tanaceti
KEGG pathway rte00230
Organism: Rathayibacter tanaceti (Prokaryotes > Bacteria > Actinomycetota > Rathayibacter)
The steps and any description are KEGG's general ones. This genome's genes are matched to them by orthology.
Only part of this genome's gene assignments is listed here.
Class: Metabolism > Nucleotide metabolism

De novo purine biosynthesis, PRPP + glutamine => IMP (module M00048, complete in this genome):
1. 5-Phospho-alpha-D-ribose 1-diphosphate + L-Glutamine => 5-Phosphoribosylamine. 5-Phosphoribosylamine + Diphosphate + L-Glutamate <=> L-Glutamine + 5-Phospho-alpha-D-ribose 1-diphosphate + H2O (R01072, EC 2.4.2.14). Catalysed by amidophosphoribosyltransferase: purF (GSU10_01325).
2. 5-Phosphoribosylamine => 5'-Phosphoribosylglycinamide. ATP + 5-Phosphoribosylamine + Glycine <=> ADP + Orthophosphate + 5'-Phosphoribosylglycinamide (R04144, EC 6.3.4.13). Catalysed by phosphoribosylamine---glycine ligase: purD (GSU10_01300).
3. 5'-Phosphoribosylglycinamide => 5'-Phosphoribosyl-N-formylglycinamide. 10-Formyltetrahydrofolate + 5'-Phosphoribosylglycinamide <=> Tetrahydrofolate + 5'-Phosphoribosyl-N-formylglycinamide (R04325, EC 2.1.2.2). Catalysed by phosphoribosylglycinamide formyltransferase 1: GSU10_11645.
4. 5'-Phosphoribosyl-N-formylglycinamide => 2-(Formamido)-N1-(5'-phosphoribosyl)acetamidine. ATP + 5'-Phosphoribosyl-N-formylglycinamide + L-Glutamine + H2O <=> ADP + Orthophosphate + 2-(Formamido)-N1-(5'-phosphoribosyl)acetamidine + L-Glutamate (R04463, EC 6.3.5.3). Catalysed by phosphoribosylformylglycinamidine synthase subunit PurS: purS (GSU10_01105); phosphoribosylformylglycinamidine synthase subunit PurQ / glutaminase: purQ (GSU10_01100); phosphoribosylformylglycinamidine synthase subunit PurL: purL (GSU10_00985).
5. 2-(Formamido)-N1-(5'-phosphoribosyl)acetamidine => Aminoimidazole ribotide. Reaction R04208.
6. Aminoimidazole ribotide => 5-Carboxyamino-1-(5-phospho-D-ribosyl)imidazole. Reaction R07404.
7. 5-Carboxyamino-1-(5-phospho-D-ribosyl)imidazole <=> 1-(5-Phospho-D-ribosyl)-5-amino-4-imidazolecarboxylate (R07405, EC 5.4.99.18). Catalysed by 5-(carboxyamino)imidazole ribonucleotide mutase: purE (GSU10_10535).
8. 1-(5-Phospho-D-ribosyl)-5-amino-4-imidazolecarboxylate <=> 1-(5'-Phosphoribosyl)-5-amino-4-(N-succinocarboxamide)-imidazole. Reaction R04591.
9. 1-(5'-Phosphoribosyl)-5-amino-4-(N-succinocarboxamide)-imidazole <=> 1-(5'-Phosphoribosyl)-5-amino-4-imidazolecarboxamide. 1-(5'-Phosphoribosyl)-5-amino-4-(N-succinocarboxamide)-imidazole <=> Fumarate + 1-(5'-Phosphoribosyl)-5-amino-4-imidazolecarboxamide (R04559, EC 4.3.2.2). Catalysed by adenylosuccinate lyase: purB (GSU10_13705).
10. 1-(5'-Phosphoribosyl)-5-amino-4-imidazolecarboxamide => 1-(5'-Phosphoribosyl)-5-formamido-4-imidazolecarboxamide. 10-Formyltetrahydrofolate + 1-(5'-Phosphoribosyl)-5-amino-4-imidazolecarboxamide <=> Tetrahydrofolate + 1-(5'-Phosphoribosyl)-5-formamido-4-imidazolecarboxamide (R04560, EC 2.1.2.3). Catalysed by phosphoribosylaminoimidazolecarboxamide formyltransferase / IMP cyclohydrolase: purH (GSU10_11640).
11. 1-(5'-Phosphoribosyl)-5-formamido-4-imidazolecarboxamide <=> IMP. IMP + H2O <=> 1-(5'-Phosphoribosyl)-5-formamido-4-imidazolecarboxamide (R01127, EC 3.5.4.10). Catalysed by phosphoribosylaminoimidazolecarboxamide formyltransferase / IMP cyclohydrolase: purH.

Deoxyribonucleotide biosynthesis, ADP/GDP/CDP/UDP => dATP/dGTP/dCTP/dUTP (module M00053, complete in this genome):
1. ADP => dADP. dADP + Thioredoxin disulfide + H2O <=> Thioredoxin + ADP (R02017, EC 1.17.4.1). Catalysed by ribonucleoside-diphosphate reductase alpha chain: nrdE (GSU10_03745); ribonucleoside-diphosphate reductase beta chain: nrdF (GSU10_03750).
2. dADP <=> dATP. ATP + dADP <=> ADP + dATP (R01137, EC 2.7.4.6). Catalysed by nucleoside-diphosphate kinase: GSU10_07830.
3. New starting compound: GDP => dGDP. dGDP + Thioredoxin disulfide + H2O <=> GDP + Thioredoxin (R02019, EC 1.17.4.1). Catalysed by ribonucleoside-diphosphate reductase alpha chain: nrdE; ribonucleoside-diphosphate reductase beta chain: nrdF.
4. dGDP <=> dGTP. ATP + dGDP <=> ADP + dGTP (R01857, EC 2.7.4.6). Catalysed by nucleoside-diphosphate kinase: GSU10_07830.
5. New starting compound: CDP => dCDP. dCDP + Thioredoxin disulfide + H2O <=> Thioredoxin + CDP (R02024, EC 1.17.4.1). Catalysed by ribonucleoside-diphosphate reductase alpha chain: nrdE; ribonucleoside-diphosphate reductase beta chain: nrdF.
6. dCDP => dCTP. ATP + dCDP <=> ADP + dCTP (R02326, EC 2.7.4.6). Catalysed by nucleoside-diphosphate kinase: GSU10_07830.
7. New starting compound: UDP => dUDP. dUDP + Thioredoxin disulfide + H2O <=> Thioredoxin + UDP (R02018, EC 1.17.4.1). Catalysed by ribonucleoside-diphosphate reductase alpha chain: nrdE; ribonucleoside-diphosphate reductase beta chain: nrdF.
8. dUDP => dUTP. ATP + dUDP <=> ADP + dUTP (R02331, EC 2.7.4.6). Catalysed by nucleoside-diphosphate kinase: GSU10_07830.

Adenine ribonucleotide biosynthesis, IMP => ADP,ATP (module M00049, complete in this genome):
1. IMP => N6-(1,2-Dicarboxyethyl)-AMP. Reaction R01135.
2. N6-(1,2-Dicarboxyethyl)-AMP => AMP. N6-(1,2-Dicarboxyethyl)-AMP <=> Fumarate + AMP (R01083, EC 4.3.2.2). Catalysed by adenylosuccinate lyase: purB.
3. AMP <=> ADP. Reaction R00127 or R00333.
4. ADP <=> ATP. ATP + NDP <=> ADP + Nucleoside triphosphate (R00331, EC 2.7.4.6). Catalysed by nucleoside-diphosphate kinase: GSU10_07830.

Purine degradation, xanthine => urea (module M00546, partly present):
1. Xanthine => Urate. Reaction R02103 or R02107.
2. Urate => 5-Hydroxyisourate. Urate + Oxygen + H2O <=> 5-Hydroxyisourate + Hydrogen peroxide (R02106, EC 1.7.3.3). Catalysed by urate oxidase: pucL (GSU10_08445).
3. 5-Hydroxyisourate => 5-Hydroxy-2-oxo-4-ureido-2,5-dihydro-1H-imidazole-5-carboxylate. 5-Hydroxyisourate + H2O <=> 5-Hydroxy-2-oxo-4-ureido-2,5-dihydro-1H-imidazole-5-carboxylate (R06601, EC 3.5.2.17). Catalysed by 5-hydroxyisourate hydrolase: uraH (GSU10_08460).
4. 5-Hydroxy-2-oxo-4-ureido-2,5-dihydro-1H-imidazole-5-carboxylate => (S)-Allantoin. 5-Hydroxy-2-oxo-4-ureido-2,5-dihydro-1H-imidazole-5-carboxylate <=> (S)-Allantoin + CO2 (R06604, EC 4.1.1.97). Catalysed by 2-oxo-4-hydroxy-4-carboxy-5-ureidoimidazoline decarboxylase: uraD (GSU10_08465).
5. (S)-Allantoin <=> Allantoate. (S)-Allantoin + H2O <=> Allantoate (R02425, EC 3.5.2.5). Catalysed by allantoinase: allB (GSU10_08440).
6. Allantoate <=> Urea. Reaction R02422.

Guanine ribonucleotide biosynthesis, IMP => GDP,GTP (module M00050, partly present):
1. IMP => Xanthosine 5'-phosphate. Reaction R01130.
2. Xanthosine 5'-phosphate => GMP. Reaction R01230 or R01231.
3. GMP <=> GDP. ATP + GMP <=> ADP + GDP (R00332, EC 2.7.4.8). Catalysed by guanylate kinase: GSU10_06900.
4. GDP <=> GTP. ATP + GDP <=> ADP + GTP (R00330, EC 2.7.4.6). Catalysed by nucleoside-diphosphate kinase: GSU10_07830.

Further reactions:
- IMP => Inosine. IMP + H2O <=> Inosine + Orthophosphate (R01126, EC 3.1.3.5). Catalysed by 5'-nucleotidase: GSU10_00730.
- AMP => Adenosine. AMP + H2O <=> Adenosine + Orthophosphate (R00183, EC 3.1.3.5). Catalysed by 5'-nucleotidase: GSU10_00730.
- Adenosine => Inosine. Adenosine + H2O <=> Inosine + Ammonia (R01560, EC 3.5.4.4). Catalysed by adenosine deaminase: GSU10_10625.
- GMP => Guanosine. GMP + H2O <=> Guanosine + Orthophosphate (R01227, EC 3.1.3.5). Catalysed by 5'-nucleotidase: GSU10_00730.
- D-Ribose 5-phosphate => 5-Phospho-alpha-D-ribose 1-diphosphate. ATP + D-Ribose 5-phosphate <=> AMP + 5-Phospho-alpha-D-ribose 1-diphosphate (R01049, EC 2.7.6.1). Catalysed by ribose-phosphate pyrophosphokinase: GSU10_04555.
- Adenine => Hypoxanthine. Adenine + H2O <=> Hypoxanthine + Ammonia (R01244, EC 3.5.4.2). Catalysed by adenine deaminase: GSU10_03860.
- Hypoxanthine => IMP. IMP + Diphosphate <=> Hypoxanthine + 5-Phospho-alpha-D-ribose 1-diphosphate (R01132, EC 2.4.2.8). Catalysed by hypoxanthine phosphoribosyltransferase: hpt (GSU10_02145).
- dAMP <=> Deoxyadenosine. dAMP + H2O <=> Deoxyadenosine + Orthophosphate (R02088, EC 3.1.3.5). Catalysed by 5'-nucleotidase: GSU10_00730.
- Deoxyadenosine => Deoxyinosine. Deoxyadenosine + H2O <=> Deoxyinosine + Ammonia (R02556, EC 3.5.4.4). Catalysed by adenosine deaminase: GSU10_10625.
- Xanthine => Xanthosine 5'-phosphate. Xanthosine 5'-phosphate + Diphosphate <=> Xanthine + 5-Phospho-alpha-D-ribose 1-diphosphate (R02142, EC 2.4.2.8). Catalysed by hypoxanthine phosphoribosyltransferase: hpt.
- Xanthosine 5'-phosphate => Xanthosine. Xanthosine 5'-phosphate + H2O <=> Xanthosine + Orthophosphate (R02719, EC 3.1.3.5). Catalysed by 5'-nucleotidase: GSU10_00730.
- 3',5'-Cyclic AMP => AMP. 3',5'-Cyclic AMP + H2O <=> AMP (R00191, EC 3.1.4.53). Catalysed by 3',5'-cyclic-AMP phosphodiesterase: GSU10_08265.
- Guanine => GMP. GMP + Diphosphate <=> Guanine + 5-Phospho-alpha-D-ribose 1-diphosphate (R01229, EC 2.4.2.8). Catalysed by hypoxanthine phosphoribosyltransferase: hpt.
- dGTP => dGMP. dGTP + H2O <=> dGMP + Diphosphate (R01855, EC 3.6.1.-). Catalysed by XTP/dITP diphosphohydrolase: rdgB (GSU10_04985).
- dGMP <=> Deoxyguanosine. dGMP + H2O <=> Deoxyguanosine + Orthophosphate (R01968, EC 3.1.3.5). Catalysed by 5'-nucleotidase: GSU10_00730.
- dGMP <=> dGDP. ATP + dGMP <=> ADP + dGDP (R02090, EC 2.7.4.8). Catalysed by guanylate kinase: GSU10_06900.
- N6-Succino-2-amino-2'-deoxyadenylate => dZMP. N6-Succino-2-amino-2'-deoxyadenylate <=> dZMP + Fumarate (R12851, EC 4.3.2.2). Catalysed by adenylosuccinate lyase: purB.
- dZMP => dZDP. dZMP + ATP <=> dZDP + ADP (R12852, EC 2.7.4.8). Catalysed by guanylate kinase: GSU10_06900.
- dZDP => dZTP. dZDP + ATP <=> dZTP + ADP (R12853, EC 2.7.4.6). Catalysed by nucleoside-diphosphate kinase: GSU10_07830.
- IDP <=> ITP. ATP + IDP <=> ADP + ITP (R00722, EC 2.7.4.6). Catalysed by nucleoside-diphosphate kinase: GSU10_07830.
- ITP => IMP. ITP + H2O <=> IMP + Diphosphate (R00720, EC 3.6.1.66). Catalysed by XTP/dITP diphosphohydrolase: rdgB.
- XTP => Xanthosine 5'-phosphate. XTP + H2O <=> Xanthosine 5'-phosphate + Diphosphate (R02720, EC 3.6.1.66). Catalysed by XTP/dITP diphosphohydrolase: rdgB.
- dIDP <=> dITP. ATP + dIDP <=> ADP + dITP (R03530, EC 2.7.4.6). Catalysed by nucleoside-diphosphate kinase: GSU10_07830.
- dITP => 2'-Deoxyinosine 5'-phosphate. dITP + H2O <=> 2'-Deoxyinosine 5'-phosphate + Diphosphate (R03531, EC 3.6.1.66). Catalysed by XTP/dITP diphosphohydrolase: rdgB.
- 2',3'-Cyclic AMP => 3'-AMP. 2',3'-Cyclic AMP + H2O <=> 3'-AMP (R03537, EC 3.1.4.16). Catalysed by 2',3'-cyclic-nucleotide 2'-phosphodiesterase / 3'-nucleotidase: GSU10_00755.
- 3'-AMP => Adenosine. 3'-AMP + H2O <=> Adenosine + Orthophosphate (R01562, EC 3.1.3.6). Catalysed by 2',3'-cyclic-nucleotide 2'-phosphodiesterase / 3'-nucleotidase: GSU10_00755.
- 2',3'-Cyclic GMP => Guanosine 3'-phosphate. 2',3'-Cyclic GMP + H2O <=> Guanosine 3'-phosphate (R05135, EC 3.1.4.16). Catalysed by 2',3'-cyclic-nucleotide 2'-phosphodiesterase / 3'-nucleotidase: GSU10_00755.
- Guanosine 3'-phosphate => Guanosine. Guanosine 3'-phosphate + H2O <=> Guanosine + Orthophosphate (R02148, EC 3.1.3.6). Catalysed by 2',3'-cyclic-nucleotide 2'-phosphodiesterase / 3'-nucleotidase: GSU10_00755.

Modules complete in this genome:
- De novo purine biosynthesis, PRPP + glutamine => IMP (M00048)
- Adenine ribonucleotide biosynthesis, IMP => ADP,ATP (M00049)
- Deoxyribonucleotide biosynthesis, ADP/GDP/CDP/UDP => dATP/dGTP/dCTP/dUTP (M00053)
- PRPP biosynthesis, ribose-5P => PRPP (M00005)
